Organism: Parabacteroides chinchillae. Proteins placed by automatic annotation (unreviewed entries).

Sub-pathway: cob(II)yrinate a,c-diamide from sirohydrochlorin (anaerobic route)
Step 10 of 10: cobyrinate a,c-diamide synthase (glutamine-hydrolyzing) (EC 6.3.5.11). Genes: cbiA (SAMN05444001_102151, A0A8G2F9N3)
  cob(II)yrinate + 2 L-glutamine + 2 ATP + 2 H2O = cob(II)yrinate a,c diamide + 2 L-glutamate + 2 ADP + 2 phosphate + 2 H(+) [RHEA:26289]

Sub-pathway: adenosylcobalamin from cob(II)yrinate a,c-diamide
Step 2 of 7: corrinoid adenosyltransferase (EC 2.5.1.17). Genes: SAMN05444001_102150 (A0A8G2F1T9)
  2 cob(II)yrinate a,c diamide + reduced [electron-transfer flavoprotein] + 2 ATP = 2 adenosylcob(III)yrinate a,c-diamide + 2 triphosphate + oxidized [electron-transfer flavoprotein] + 3 H(+) [RHEA:11528]
  2 cob(II)alamin + reduced [electron-transfer flavoprotein] + 2 ATP = 2 adenosylcob(III)alamin + 2 triphosphate + oxidized [electron-transfer flavoprotein] + 3 H(+) [RHEA:28671]
Step 2 of 7: corrinoid adenosyltransferase (EC 2.5.1.17). Genes: SAMN05444001_1089 (A0A8G2BW69)
  2 cob(II)alamin + reduced [electron-transfer flavoprotein] + 2 ATP = 2 adenosylcob(III)alamin + 2 triphosphate + oxidized [electron-transfer flavoprotein] + 3 H(+) [RHEA:28671]
  2 cob(II)yrinate a,c diamide + reduced [electron-transfer flavoprotein] + 2 ATP = 2 adenosylcob(III)yrinate a,c-diamide + 2 triphosphate + oxidized [electron-transfer flavoprotein] + 3 H(+) [RHEA:11528]
Step 5 of 7: adenosylcobinamide-phosphate guanylyltransferase (EC 2.7.7.62); adenosylcobinamide kinase (EC 2.7.1.156). Genes: SAMN05444001_11871 (A0A8G2FBX4)
  adenosylcob(III)inamide phosphate + GTP + H(+) = adenosylcob(III)inamide-GDP + diphosphate [RHEA:22712]
  adenosylcob(III)inamide + ATP = adenosylcob(III)inamide phosphate + ADP + H(+) [RHEA:15769]
  adenosylcob(III)inamide + GTP = adenosylcob(III)inamide phosphate + GDP + H(+) [RHEA:15765]
Step 7 of 7: adenosylcobinamide-GDP ribazoletransferase (EC 2.7.8.26). Genes: cobS (SAMN05444001_11873, A0A8G2BYE7)
  alpha-ribazole 5'-phosphate + adenosylcob(III)inamide-GDP = adenosylcob(III)alamin 5'-phosphate + GMP + H(+) [RHEA:23560]
  alpha-ribazole + adenosylcob(III)inamide-GDP = adenosylcob(III)alamin + GMP + H(+) [RHEA:16049]

Not placed at a step:
Other members. Genes: cobQ (SAMN05444001_10248, A0A8G2BU61), SAMN05444001_108141 (A0A8G2BWF5), cobD (SAMN05444001_11870, A0A8G2F3P9)

Pathway: adenosylcobalamin biosynthesis (cofactor biosynthesis) in Parabacteroides chinchillae.
